Tryptophan Metabolism (PW684943)

Organism: Neisseria macacae ATCC 33926
Category: Metabolic
Propagated by homology from PW000815

Summary
The biosynthesis of L-tryptophan begins with L-glutamine interacting with a chorismate through a anthranilate synthase which results in a L-glutamic acid, a pyruvic acid, a hydrogen ion and a 2-aminobenzoic acid. The aminobenzoic acid interacts with a phosphoribosyl pyrophosphate through an anthranilate synthase component II resulting in a pyrophosphate and a N-(5-phosphoribosyl)-anthranilate. The latter compound is then metabolized by an indole-3-glycerol phosphate synthase / phosphoribosylanthranilate isomerase resulting in a 1-(o-carboxyphenylamino)-1-deoxyribulose 5'-phosphate. This compound then interacts with a hydrogen ion through a indole-3-glycerol phosphate synthase / phosphoribosylanthranilate isomerase resulting in the release of carbon dioxide, a water molecule and a (1S,2R)-1-C-(indol-3-yl)glycerol 3-phosphate. The latter compound then interacts with a D-glyceraldehyde 3-phosphate and an Indole. The indole interacts with an L-serine through a tryptophan synthase, β subunit dimer resulting in a water molecule and an L-tryptophan. The metabolism of L-tryptophan starts with L-tryptophan being dehydrogenated by a tryptophanase / L-cysteine desulfhydrase resulting in the release of a hydrogen ion, an Indole and a 2-aminoacrylic acid. The latter compound is isomerized into a 2-iminopropanoate. This compound then interacts with a water molecule and a hydrogen ion spontaneously resulting in the release of an Ammonium and a pyruvic acid. The pyruvic acid then interacts with a coenzyme A through a NAD driven pyruvate dehydrogenase complex resulting in the release of a NADH, a carbon dioxide and an Acetyl-CoA

Reactions among these elements
1. 2-Aminoacrylic acid => 2-iminopropanoate
2. 2-iminopropanoate + Water + Hydrogen Ion => Ammonium + Pyruvic acid
3. NAD + Coenzyme A + Pyruvic acid => Acetyl-CoA + Carbon dioxide + NADH
4. 2-Aminobenzoic acid + Phosphoribosyl pyrophosphate => Pyrophosphate +  N-(5-phosphoribosyl)-anthranilate; catalysed by Anthranilate phosphoribosyltransferase

Proteins
Anthranilate synthase component 1; Anthranilate phosphoribosyltransferase; Indole-3-glycerol phosphate synthase; Tryptophan synthase alpha chain; Tryptophan synthase beta chain; ATP synthase gamma chain; Acetyl-coenzyme A carboxylase carboxyl transferase subunit beta

Genes in the diagram
trpD, trpC, accD

Compounds and other labels in the diagram
(1S,2R)-1-C-(indol-3-yl)glycerol 3-phosphate; 1-(o-carboxyphenylamino)-1'-deoxyribulose 5'-phosphate; 2-Aminoacrylic acid; 2-Aminobenzoic acid; 2-iminopropanoate; Acetyl-CoA; Ammonium; Anthranilate phosphoribosyltransferase; Anthranilate synthase component 1; Carbon dioxide; Chorismate; Coenzyme A; D-Glutamine; D-Glyceraldehyde 3-phosphate; Hydrogen Ion; Indole; L-Glutamic acid; L-Glutamine; L-Serine; L-Tryptophan;  N-(5-phosphoribosyl)-anthranilate; NAD; NADH; Phosphoribosyl pyrophosphate; Pyrophosphate; Pyruvic acid; Water